# Cell cycle organisation > mitosis and meiosis > sister chromatid separation > cohesin establishment > cohesin cofactor (WAPL)

Organism: Asparagus officinalis
Source: MapMan bin assignment (PLAZA 5.0)

Genes assigned to this bin (2):
- evm.TU.AsparagusV1_06.1817.V1.1
- evm.TU.AsparagusV1_10.1042.V1.1

Identifier: 13.3.4.3.1
Parent bin: Cell cycle organisation > mitosis and meiosis > sister chromatid separation > cohesin establishment
